RNA processing > RNA modification > N6-threonylcarbamoylation > threonylcarbamoyl-AMP synthase (SUA5)
Solanum tuberosum, MapMan bin assignment (PLAZA 5.0)

Identifier: 16.5.2.1
Parent bin: RNA processing > RNA modification > N6-threonylcarbamoylation

Genes assigned to this bin (2):
- PGSC0003DMG400020254
- LOC102578483 (yrdC domain-containing protein, mitochondrial)
